S-adenosyl-L-methionine biosynthesis in Candidatus Nitrosocosmicus franklandianus

Class: Amino-acid biosynthesis. Proteins placed by automatic annotation (unreviewed entries).

Other members. Genes: metK (NFRAN_2701, A0A484IB89)
